Pathway: Alanine, aspartate and glutamate metabolism - Gloeophyllum trabeum
KEGG pathway gtr00250
Organism: Gloeophyllum trabeum (Eukaryotes > Fungi > Basidiomycetes > Agaricomycetes)
Genes are placed on KEGG's reference pathway by orthology. The organism may not use every step.
Class: Metabolism > Amino acid metabolism

GABA (gamma-Aminobutyrate) shunt (module M00027, complete in this genome)
(1) L-Glutamate => 4-Aminobutanoate. L-Glutamate <=> 4-Aminobutanoate + CO2 (R00261, EC 4.1.1.15). Catalysed by glutamate decarboxylase: GLOTRDRAFT_57482.
(2) 4-Aminobutanoate <=> Succinate semialdehyde. 4-Aminobutanoate + 2-Oxoglutarate <=> Succinate semialdehyde + L-Glutamate (R01648, EC 2.6.1.19). Catalysed by 4-aminobutyrate aminotransferase: GLOTRDRAFT_37980.
(3) Succinate semialdehyde => Succinate. Succinate semialdehyde + NAD+ + H2O <=> Succinate + NADH + H+ (R00713, EC 1.2.1.16). Catalysed by succinate-semialdehyde dehydrogenase / glutarate-semialdehyde dehydrogenase: GLOTRDRAFT_98187. Alternatively: Succinate semialdehyde + NADP+ + H2O <=> Succinate + NADPH + H+ (R00714, EC 1.2.1.16, 1.2.1.79). Catalysed by succinate-semialdehyde dehydrogenase / glutarate-semialdehyde dehydrogenase: GLOTRDRAFT_98187.

Further reactions
  L-Glutamate <=> Ammonia + 2-Oxoglutarate. L-Glutamate + NAD+ + H2O <=> 2-Oxoglutarate + Ammonia + NADH + H+ (R00243, EC 1.4.1.2). Catalysed by glutamate dehydrogenase: GLOTRDRAFT_77548.
  L-Glutamine + 2-Oxoglutarate => L-Glutamate. 2 L-Glutamate + NAD+ <=> L-Glutamine + 2-Oxoglutarate + NADH + H+ (R00093, EC 1.4.1.14). Catalysed by glutamate synthase (NADH): GLOTRDRAFT_137109.
  L-Glutamate <=> Ammonia + 2-Oxoglutarate. L-Glutamate + NADP+ + H2O <=> 2-Oxoglutarate + Ammonia + NADPH + H+ (R00248, EC 1.4.1.4). Catalysed by glutamate dehydrogenase (NADP+): GLOTRDRAFT_110753.
  L-Glutamate => L-Glutamine. ATP + L-Glutamate + Ammonia <=> ADP + Orthophosphate + L-Glutamine (R00253, EC 6.3.1.2). Catalysed by glutamine synthetase: GLOTRDRAFT_114139, GLOTRDRAFT_114745.
  L-Glutamine => Ammonia + L-Glutamate. L-Glutamine + H2O <=> L-Glutamate + Ammonia (R00256, EC 6.3.5.5). Catalysed by carbamoyl-phosphate synthase large subunit: GLOTRDRAFT_76371; carbamoyl-phosphate synthase small subunit: GLOTRDRAFT_110530; carbamoyl-phosphate synthase / aspartate carbamoyltransferase: GLOTRDRAFT_63880.
  L-Glutamine => Carbamoyl phosphate. 2 ATP + L-Glutamine + HCO3- + H2O <=> 2 ADP + Orthophosphate + L-Glutamate + Carbamoyl phosphate (R00575, EC 6.3.5.5). Catalysed by carbamoyl-phosphate synthase large subunit: GLOTRDRAFT_76371; carbamoyl-phosphate synthase small subunit: GLOTRDRAFT_110530; carbamoyl-phosphate synthase / aspartate carbamoyltransferase: GLOTRDRAFT_63880.
  2-Oxoglutaramate => 2-Oxoglutarate. 2-Oxoglutaramate + H2O <=> 2-Oxoglutarate + Ammonia (R00269, EC 3.5.1.3). Catalysed by omega-amidase: GLOTRDRAFT_72978.
  L-Glutamine => D-Glucosamine 6-phosphate. L-Glutamine + D-Fructose 6-phosphate <=> L-Glutamate + D-Glucosamine 6-phosphate (R00768, EC 2.6.1.16). Catalysed by glutamine---fructose-6-phosphate transaminase (isomerizing): GLOTRDRAFT_80248.
  L-Glutamine => 5-Phosphoribosylamine. 5-Phosphoribosylamine + Diphosphate + L-Glutamate <=> L-Glutamine + 5-Phospho-alpha-D-ribose 1-diphosphate + H2O (R01072, EC 2.4.2.14). Catalysed by amidophosphoribosyltransferase: GLOTRDRAFT_71958.
  (S)-1-Pyrroline-5-carboxylate <=> L-Glutamate. (S)-1-Pyrroline-5-carboxylate + NAD+ + 2 H2O <=> L-Glutamate + NADH + H+ (R00707, EC 1.2.1.88). Catalysed by 1-pyrroline-5-carboxylate dehydrogenase: GLOTRDRAFT_113780.
  (S)-1-Pyrroline-5-carboxylate <=> L-Glutamate. (S)-1-Pyrroline-5-carboxylate + NADP+ + 2 H2O <=> L-Glutamate + NADPH + H+ (R00708, EC 1.2.1.88). Catalysed by 1-pyrroline-5-carboxylate dehydrogenase: GLOTRDRAFT_113780.
  L-Alanine <=> Pyruvate. L-Alanine + 2-Oxoglutarate <=> Pyruvate + L-Glutamate (R00258, EC 2.6.1.2). Catalysed by alanine transaminase: GLOTRDRAFT_101389.
  L-Alanine => Pyruvate. L-Alanine + Glyoxylate <=> Pyruvate + Glycine (R00369, EC 2.6.1.44). Catalysed by alanine-glyoxylate transaminase / serine-glyoxylate transaminase / serine-pyruvate transaminase: GLOTRDRAFT_59622.
  2-Oxosuccinamate => Oxaloacetate. 2-Oxosuccinamate + H2O <=> Oxaloacetate + Ammonia (R00348, EC 3.5.1.3). Catalysed by omega-amidase: GLOTRDRAFT_72978.
  L-Aspartate <=> Oxaloacetate. L-Aspartate + 2-Oxoglutarate <=> Oxaloacetate + L-Glutamate (R00355, EC 2.6.1.1). Catalysed by aspartate aminotransferase, cytoplasmic: GLOTRDRAFT_72380; aspartate aminotransferase, mitochondrial: GLOTRDRAFT_53242.
  L-Asparagine => L-Aspartate. L-Asparagine + H2O <=> L-Aspartate + Ammonia (R00485, EC 3.5.1.1). Catalysed by L-asparaginase / beta-aspartyl-peptidase: GLOTRDRAFT_115453.
  L-Aspartate <=> L-Asparagine. ATP + L-Aspartate + L-Glutamine + H2O <=> AMP + Diphosphate + L-Asparagine + L-Glutamate (R00578, EC 6.3.5.4). Catalysed by asparagine synthase (glutamine-hydrolysing): GLOTRDRAFT_136975.
  L-Aspartate => N6-(1,2-Dicarboxyethyl)-AMP. GTP + IMP + L-Aspartate <=> GDP + Orthophosphate + N6-(1,2-Dicarboxyethyl)-AMP (R01135, EC 6.3.4.4). Catalysed by adenylosuccinate synthase: GLOTRDRAFT_71675.
  N6-(1,2-Dicarboxyethyl)-AMP => Fumarate. N6-(1,2-Dicarboxyethyl)-AMP <=> Fumarate + AMP (R01083, EC 4.3.2.2). Catalysed by adenylosuccinate lyase: GLOTRDRAFT_75830.
  L-Aspartate => N-Carbamoyl-L-aspartate. Carbamoyl phosphate + L-Aspartate <=> Orthophosphate + N-Carbamoyl-L-aspartate (R01397, EC 2.1.3.2). Catalysed by carbamoyl-phosphate synthase / aspartate carbamoyltransferase: GLOTRDRAFT_63880.
  L-Aspartate => N-(L-Arginino)succinate. ATP + L-Citrulline + L-Aspartate <=> AMP + Diphosphate + N-(L-Arginino)succinate (R01954, EC 6.3.4.5). Catalysed by argininosuccinate synthase: GLOTRDRAFT_110912.
  N-(L-Arginino)succinate => Fumarate. N-(L-Arginino)succinate <=> Fumarate + L-Arginine (R01086, EC 4.3.2.1). Catalysed by argininosuccinate lyase: GLOTRDRAFT_72390.

Modules complete in this genome
  GABA (gamma-Aminobutyrate) shunt (M00027)
